MapMan bin: RNA processing > RNA homeostasis > Exosome complex > EXO9 core complex
Species: Marchantia polymorpha
Database: MapMan bin assignment (MapMan store resource 538)
Identifier: 16.4.2.1
Parent bin: RNA processing > RNA homeostasis > Exosome complex
Child terms with annotated genes: RNA processing > RNA homeostasis > Exosome complex > EXO9 core complex > component RRP40 (1); RNA processing > RNA homeostasis > Exosome complex > EXO9 core complex > component RRP41 (1); RNA processing > RNA homeostasis > Exosome complex > EXO9 core complex > component RRP42 (1); RNA processing > RNA homeostasis > Exosome complex > EXO9 core complex > component RRP43 (1); RNA processing > RNA homeostasis > Exosome complex > EXO9 core complex > component RRP45 (1); RNA processing > RNA homeostasis > Exosome complex > EXO9 core complex > component RRP46 (1); RNA processing > RNA homeostasis > Exosome complex > EXO9 core complex > component RRP4 (1); RNA processing > RNA homeostasis > Exosome complex > EXO9 core complex > component CSL4 (1); RNA processing > RNA homeostasis > Exosome complex > EXO9 core complex > component MTR3/RRP41L (1)

RNA processing > RNA homeostasis > Exosome complex > EXO9 core complex > component RRP40 (1):
mapoly0033s0011

RNA processing > RNA homeostasis > Exosome complex > EXO9 core complex > component RRP41 (1):
mapoly0020s0167

RNA processing > RNA homeostasis > Exosome complex > EXO9 core complex > component RRP42 (1):
mapoly0032s0043

RNA processing > RNA homeostasis > Exosome complex > EXO9 core complex > component RRP43 (1):
- mapoly0071s0030

RNA processing > RNA homeostasis > Exosome complex > EXO9 core complex > component RRP45 (1):
- mapoly0005s0264

RNA processing > RNA homeostasis > Exosome complex > EXO9 core complex > component RRP46 (1):
- mapoly0050s0095

RNA processing > RNA homeostasis > Exosome complex > EXO9 core complex > component RRP4 (1):
mapoly0036s0012

RNA processing > RNA homeostasis > Exosome complex > EXO9 core complex > component CSL4 (1):
- mapoly0063s0053

RNA processing > RNA homeostasis > Exosome complex > EXO9 core complex > component MTR3/RRP41L (1):
- mapoly0055s0093
